# Fructose and mannose metabolism - Neisseria perflava
KEGG pathway npf00051
Organism: Neisseria perflava (Prokaryotes > Bacteria > Betaproteobacteria > Neisseria)
Projected from a reference pathway through KEGG orthologs, so not all of it need apply to this organism.
Class: Metabolism > Carbohydrate metabolism

Reactions:
  D-Mannose 6-phosphate <=> D-Mannose 1-phosphate (R01818, EC 5.4.2.8). Catalysed by phosphomannomutase / phosphoglucomutase: LPB400_08080.
  D-Fructose => D-Fructose 6-phosphate. ATP + D-Fructose <=> ADP + D-Fructose 6-phosphate (R00760, EC 2.7.1.4). Catalysed by fructokinase: LPB400_04185.
  D-Fructose 1,6-bisphosphate => D-Fructose 6-phosphate. D-Fructose 1,6-bisphosphate + H2O <=> D-Fructose 6-phosphate + Orthophosphate (R00762, EC 3.1.3.11). Catalysed by fructose-1,6-bisphosphatase I: LPB400_08115.
  D-Fructose 1,6-bisphosphate <=> D-Glyceraldehyde 3-phosphate. D-Fructose 1,6-bisphosphate <=> Glycerone phosphate + D-Glyceraldehyde 3-phosphate (R01068, EC 4.1.2.13). Catalysed by fructose-bisphosphate aldolase, class II: fba (LPB400_03475).
  D-Glyceraldehyde 3-phosphate <=> Glycerone phosphate (R01015, EC 5.3.1.1). Catalysed by triosephosphate isomerase (TIM): tpiA (LPB400_02580).
  D-Fructose 1-phosphate <=> Glycerone phosphate + D-Glyceraldehyde (R02568, EC 4.1.2.13). Catalysed by fructose-bisphosphate aldolase, class II: fba.
  D-Mannose => D-Mannose 6-phosphate. Protein N(pi)-phospho-L-histidine + D-Mannose <=> Protein histidine + D-Mannose 6-phosphate (R02630, EC 2.7.1.191). Catalysed by mannose PTS system EIIA component: LPB400_02280.
  D-Allose 6-phosphate <=> D-Allulose 6-phosphate (R09030, EC 5.3.1.6). Catalysed by ribose 5-phosphate isomerase B: LPB400_05880.
